One subsystem of Glutamicibacter_sp__S15_bc15__testmultiplegenomes_RAST_fbamodel_SEED_model (TheMEMOLab/SalmonMicrobialGenomeAtlas_SMGA), a genome-scale metabolic model of Glutamicibacter sp.: 14 reactions and 14 genes.
The model file names no subsystems; reactions are grouped by the subsystem or pathway that their identifiers have in BiGG, VMH, KEGG or MetaCyc, so a group may be only a fragment of its pathway.

1. (S)-3-Hydroxyhexadecanoyl-CoA hydro-lyase, EC 4.2.1.17, 4.2.1.74
   (S)-3-Hydroxyhexadecanoyl-CoA <=> H2O + (2E)-Hexadecenoyl-CoA  (cytosol_0)
   Genes: Glutamicibacter_sp._S15_bc15__testmultiplegenomes.RAST.CDS.3341 or Glutamicibacter_sp._S15_bc15__testmultiplegenomes.RAST.CDS.2871

2. (S)-Hydroxyhexanoyl-CoA:NAD+ oxidoreductase, EC 1.1.1.211, 1.1.1.35
   NAD + (S)-Hydroxyhexanoyl-CoA <=> NADH + H+ + 3-Oxohexanoyl-CoA  (cytosol_0)
   Genes: Glutamicibacter_sp._S15_bc15__testmultiplegenomes.RAST.CDS.2871 or Glutamicibacter_sp._S15_bc15__testmultiplegenomes.RAST.CDS.1133 or Glutamicibacter_sp._S15_bc15__testmultiplegenomes.RAST.CDS.17 or Glutamicibacter_sp._S15_bc15__testmultiplegenomes.RAST.CDS.2637 or Glutamicibacter_sp._S15_bc15__testmultiplegenomes.RAST.CDS.3340

3. butanoyl CoA acetyl CoA C butanoyltransferase, EC 2.3.1.16, 2.3.1.9
   Acetyl-CoA + Butyryl-CoA <=> CoA + 3-Oxohexanoyl-CoA  (cytosol_0)
   Genes: (Glutamicibacter_sp._S15_bc15__testmultiplegenomes.RAST.CDS.2751 or Glutamicibacter_sp._S15_bc15__testmultiplegenomes.RAST.CDS.3104 or Glutamicibacter_sp._S15_bc15__testmultiplegenomes.RAST.CDS.2870 or Glutamicibacter_sp._S15_bc15__testmultiplegenomes.RAST.CDS.944 or Glutamicibacter_sp._S15_bc15__testmultiplegenomes.RAST.CDS.2363 or Glutamicibacter_sp._S15_bc15__testmultiplegenomes.RAST.CDS.3791) or (Glutamicibacter_sp._S15_bc15__testmultiplegenomes.RAST.CDS.3104 or Glutamicibacter_sp._S15_bc15__testmultiplegenomes.RAST.CDS.944 or Glutamicibacter_sp._S15_bc15__testmultiplegenomes.RAST.CDS.3791 or Glutamicibacter_sp._S15_bc15__testmultiplegenomes.RAST.CDS.2751)

4. (S)-Hydroxyhexanoyl-CoA hydro-lyase, EC 4.2.1.-, 4.2.1.17, 4.2.1.74
   (S)-Hydroxyhexanoyl-CoA <=> H2O + (2E)-Hexenoyl-CoA  (cytosol_0)
   Genes: Glutamicibacter_sp._S15_bc15__testmultiplegenomes.RAST.CDS.3341 or Glutamicibacter_sp._S15_bc15__testmultiplegenomes.RAST.CDS.2871

5. Hexanoyl-CoA:acetyl-CoA C-acyltransferase, EC 2.3.1.16
   Acetyl-CoA + Hexanoyl-CoA <=> CoA + 3-Oxooctanoyl-CoA  (cytosol_0)
   Genes: Glutamicibacter_sp._S15_bc15__testmultiplegenomes.RAST.CDS.944 or Glutamicibacter_sp._S15_bc15__testmultiplegenomes.RAST.CDS.2870 or Glutamicibacter_sp._S15_bc15__testmultiplegenomes.RAST.CDS.3104 or Glutamicibacter_sp._S15_bc15__testmultiplegenomes.RAST.CDS.2363 or Glutamicibacter_sp._S15_bc15__testmultiplegenomes.RAST.CDS.3791 or Glutamicibacter_sp._S15_bc15__testmultiplegenomes.RAST.CDS.2751

6. (S)-Hydroxydecanoyl-CoA hydro-lyase, EC 4.2.1.17, 4.2.1.74
   (S)-Hydroxydecanoyl-CoA <=> H2O + (2E)-Decenoyl-CoA  (cytosol_0)
   Genes: Glutamicibacter_sp._S15_bc15__testmultiplegenomes.RAST.CDS.3341 or Glutamicibacter_sp._S15_bc15__testmultiplegenomes.RAST.CDS.2871

7. (S)-3-Hydroxydodecanoyl-CoA hydro-lyase, EC 4.2.1.17, 4.2.1.74
   (S)-3-Hydroxydodecanoyl-CoA <=> H2O + (2E)-Dodecenoyl-CoA  (cytosol_0)
   Genes: Glutamicibacter_sp._S15_bc15__testmultiplegenomes.RAST.CDS.3341 or Glutamicibacter_sp._S15_bc15__testmultiplegenomes.RAST.CDS.2871

8. Octanoyl-CoA:acetyl-CoA C-acyltransferase, EC 2.3.1.16
   Acetyl-CoA + Octanoyl-CoA <=> CoA + 3-Oxodecanoyl-CoA  (cytosol_0)
   Genes: (Glutamicibacter_sp._S15_bc15__testmultiplegenomes.RAST.CDS.3791 or Glutamicibacter_sp._S15_bc15__testmultiplegenomes.RAST.CDS.2363 or Glutamicibacter_sp._S15_bc15__testmultiplegenomes.RAST.CDS.3104 or Glutamicibacter_sp._S15_bc15__testmultiplegenomes.RAST.CDS.944 or Glutamicibacter_sp._S15_bc15__testmultiplegenomes.RAST.CDS.2870 or Glutamicibacter_sp._S15_bc15__testmultiplegenomes.RAST.CDS.2751) or (Glutamicibacter_sp._S15_bc15__testmultiplegenomes.RAST.CDS.944 or Glutamicibacter_sp._S15_bc15__testmultiplegenomes.RAST.CDS.2870 or Glutamicibacter_sp._S15_bc15__testmultiplegenomes.RAST.CDS.3104 or Glutamicibacter_sp._S15_bc15__testmultiplegenomes.RAST.CDS.2363 or Glutamicibacter_sp._S15_bc15__testmultiplegenomes.RAST.CDS.3791 or Glutamicibacter_sp._S15_bc15__testmultiplegenomes.RAST.CDS.2751)

9. myristoyl-CoA:acetylCoA C-myristoyltransferase, EC 2.3.1.155, 2.3.1.16
   Acetyl-CoA + Myristoyl-CoA <=> CoA + 3-Oxopalmitoyl-CoA  (cytosol_0)
   Genes: Glutamicibacter_sp._S15_bc15__testmultiplegenomes.RAST.CDS.2751 or Glutamicibacter_sp._S15_bc15__testmultiplegenomes.RAST.CDS.3104 or Glutamicibacter_sp._S15_bc15__testmultiplegenomes.RAST.CDS.2870 or Glutamicibacter_sp._S15_bc15__testmultiplegenomes.RAST.CDS.944 or Glutamicibacter_sp._S15_bc15__testmultiplegenomes.RAST.CDS.3791 or Glutamicibacter_sp._S15_bc15__testmultiplegenomes.RAST.CDS.2363

10. (S)-Hydroxyoctanoyl-CoA hydro-lyase, EC 4.2.1.17, 4.2.1.74
   (S)-Hydroxyoctanoyl-CoA <=> H2O + (2E)-Octenoyl-CoA  (cytosol_0)
   Genes: Glutamicibacter_sp._S15_bc15__testmultiplegenomes.RAST.CDS.2871 or Glutamicibacter_sp._S15_bc15__testmultiplegenomes.RAST.CDS.3341

11. Decanoyl-CoA:acetyl-CoA C-acyltransferase, EC 2.3.1.16
   Acetyl-CoA + Decanoyl-CoA <=> CoA + 3-Oxododecanoyl-CoA  (cytosol_0)
   Genes: (Glutamicibacter_sp._S15_bc15__testmultiplegenomes.RAST.CDS.944 or Glutamicibacter_sp._S15_bc15__testmultiplegenomes.RAST.CDS.2870 or Glutamicibacter_sp._S15_bc15__testmultiplegenomes.RAST.CDS.3104 or Glutamicibacter_sp._S15_bc15__testmultiplegenomes.RAST.CDS.3791 or Glutamicibacter_sp._S15_bc15__testmultiplegenomes.RAST.CDS.2363 or Glutamicibacter_sp._S15_bc15__testmultiplegenomes.RAST.CDS.2751) or (Glutamicibacter_sp._S15_bc15__testmultiplegenomes.RAST.CDS.3791 or Glutamicibacter_sp._S15_bc15__testmultiplegenomes.RAST.CDS.2363 or Glutamicibacter_sp._S15_bc15__testmultiplegenomes.RAST.CDS.3104 or Glutamicibacter_sp._S15_bc15__testmultiplegenomes.RAST.CDS.944 or Glutamicibacter_sp._S15_bc15__testmultiplegenomes.RAST.CDS.2870 or Glutamicibacter_sp._S15_bc15__testmultiplegenomes.RAST.CDS.2751)

12. Palmitoyl-CoA hydrolase, EC 3.1.2.2, 3.1.2.22
   H2O + Palmitoyl-CoA => CoA + H+ + Palmitate  (cytosol_0)
   Genes: Glutamicibacter_sp._S15_bc15__testmultiplegenomes.RAST.CDS.1716 or Glutamicibacter_sp._S15_bc15__testmultiplegenomes.RAST.CDS.2736

13. (S)-3-Hydroxytetradecanoyl-CoA hydro-lyase, EC 4.2.1.17, 4.2.1.74
   (S)-3-Hydroxytetradecanoyl-CoA <=> H2O + (2E)-Tetradecenoyl-CoA  (cytosol_0)
   Genes: Glutamicibacter_sp._S15_bc15__testmultiplegenomes.RAST.CDS.2871 or Glutamicibacter_sp._S15_bc15__testmultiplegenomes.RAST.CDS.3341

14. Lauroyl-CoA:acetyl-CoA C-acyltransferase, EC 2.3.1.16
   Acetyl-CoA + Lauroyl-CoA <=> CoA + 3-Oxotetradecanoyl-CoA  (cytosol_0)
   Genes: (Glutamicibacter_sp._S15_bc15__testmultiplegenomes.RAST.CDS.3104 or Glutamicibacter_sp._S15_bc15__testmultiplegenomes.RAST.CDS.2870 or Glutamicibacter_sp._S15_bc15__testmultiplegenomes.RAST.CDS.944 or Glutamicibacter_sp._S15_bc15__testmultiplegenomes.RAST.CDS.3791 or Glutamicibacter_sp._S15_bc15__testmultiplegenomes.RAST.CDS.2363 or Glutamicibacter_sp._S15_bc15__testmultiplegenomes.RAST.CDS.2751) or (Glutamicibacter_sp._S15_bc15__testmultiplegenomes.RAST.CDS.2751 or Glutamicibacter_sp._S15_bc15__testmultiplegenomes.RAST.CDS.3104 or Glutamicibacter_sp._S15_bc15__testmultiplegenomes.RAST.CDS.2870 or Glutamicibacter_sp._S15_bc15__testmultiplegenomes.RAST.CDS.944 or Glutamicibacter_sp._S15_bc15__testmultiplegenomes.RAST.CDS.3791 or Glutamicibacter_sp._S15_bc15__testmultiplegenomes.RAST.CDS.2363)

Genes: Glutamicibacter_sp._S15_bc15__testmultiplegenomes.RAST.CDS.3341, Glutamicibacter_sp._S15_bc15__testmultiplegenomes.RAST.CDS.2871, Glutamicibacter_sp._S15_bc15__testmultiplegenomes.RAST.CDS.1133, Glutamicibacter_sp._S15_bc15__testmultiplegenomes.RAST.CDS.17, Glutamicibacter_sp._S15_bc15__testmultiplegenomes.RAST.CDS.2637, Glutamicibacter_sp._S15_bc15__testmultiplegenomes.RAST.CDS.3340, Glutamicibacter_sp._S15_bc15__testmultiplegenomes.RAST.CDS.2751, Glutamicibacter_sp._S15_bc15__testmultiplegenomes.RAST.CDS.3104, Glutamicibacter_sp._S15_bc15__testmultiplegenomes.RAST.CDS.2870, Glutamicibacter_sp._S15_bc15__testmultiplegenomes.RAST.CDS.944, Glutamicibacter_sp._S15_bc15__testmultiplegenomes.RAST.CDS.2363, Glutamicibacter_sp._S15_bc15__testmultiplegenomes.RAST.CDS.3791, Glutamicibacter_sp._S15_bc15__testmultiplegenomes.RAST.CDS.1716, Glutamicibacter_sp._S15_bc15__testmultiplegenomes.RAST.CDS.2736

Subsystem: Fatty acid elongation